# Methane metabolism - Gracilibacillus caseinilyticus
KEGG pathway gcs00680
Organism: Gracilibacillus caseinilyticus (Prokaryotes > Bacteria > Bacilli > Gracilibacillus)
Genes are placed on KEGG's reference pathway by orthology. The organism may not use every step.
Class: Metabolism > Energy metabolism

[Formaldehyde assimilation, ribulose monophosphate pathway (module M00345, complete in this genome)]
1. D-Ribulose 5-phosphate + Formaldehyde <=> D-arabino-Hex-3-ulose 6-phosphate (R05338, EC 4.1.2.43). Catalysed by 3-hexulose-6-phosphate synthase: hxlA (MUN88_10555).
2. D-arabino-Hex-3-ulose 6-phosphate <=> D-Fructose 6-phosphate (R05339, EC 5.3.1.27). Catalysed by 6-phospho-3-hexuloisomerase: hxlB (MUN88_10560).
3. D-Fructose 6-phosphate => D-Fructose 1,6-bisphosphate. ATP + D-Fructose 6-phosphate <=> ADP + D-Fructose 1,6-bisphosphate (R00756, EC 2.7.1.11). Catalysed by 6-phosphofructokinase 1: MUN88_06465, pfkA (MUN88_13885).
4. D-Fructose 1,6-bisphosphate <=> D-Glyceraldehyde 3-phosphate. D-Fructose 1,6-bisphosphate <=> Glycerone phosphate + D-Glyceraldehyde 3-phosphate (R01068, EC 4.1.2.13). Catalysed by fructose-bisphosphate aldolase, class II: MUN88_06485, fba (MUN88_09325).

[Serine biosynthesis, glycerate-3P => serine (module M00020, complete in this genome)]
1. 3-Phospho-D-glycerate => 3-Phosphonooxypyruvate. 3-Phospho-D-glycerate + NAD+ <=> 3-Phosphonooxypyruvate + NADH + H+ (R01513, EC 1.1.1.95). Catalysed by D-3-phosphoglycerate dehydrogenase / 2-oxoglutarate reductase: serA (MUN88_05780).
2. 3-Phosphonooxypyruvate => O-Phospho-L-serine. O-Phospho-L-serine + 2-Oxoglutarate <=> 3-Phosphonooxypyruvate + L-Glutamate (R04173, EC 2.6.1.52). Catalysed by phosphoserine aminotransferase: serC (MUN88_07715).
3. O-Phospho-L-serine => L-Serine. O-Phospho-L-serine + H2O <=> L-Serine + Orthophosphate (R00582, EC 3.1.3.3). Catalysed by phosphoserine phosphatase: MUN88_05785.

[Further reactions]
  Glycine => L-Serine. 5,10-Methylenetetrahydrofolate + Glycine + H2O <=> Tetrahydrofolate + L-Serine (R00945, EC 2.1.2.1). Catalysed by glycine hydroxymethyltransferase: MUN88_09405.
  2-Phospho-D-glycerate <=> Phosphoenolpyruvate. 2-Phospho-D-glycerate <=> Phosphoenolpyruvate + H2O (R00658, EC 4.2.1.11). Catalysed by enolase 1/2/3: eno (MUN88_19700).
  Phosphoenolpyruvate => Oxaloacetate. Orthophosphate + Oxaloacetate <=> H2O + Phosphoenolpyruvate + CO2 (R00345, EC 4.1.1.31). Catalysed by phosphoenolpyruvate carboxylase: ppc (MUN88_20670).
  Acetate <=> Acetyl phosphate. ATP + Acetate <=> ADP + Acetyl phosphate (R00315, EC 2.7.2.1). Catalysed by acetate kinase: MUN88_13790.
  Acetyl phosphate <=> Acetyl-CoA. Acetyl-CoA + Orthophosphate <=> CoA + Acetyl phosphate (R00230, EC 2.3.1.8). Catalysed by phosphate acetyltransferase: pta (MUN88_09185).
  Acetate <=> Acetyl-CoA. ATP + Acetate + CoA <=> AMP + Diphosphate + Acetyl-CoA (R00235, EC 6.2.1.1). Catalysed by acetyl-CoA synthetase: acsA (MUN88_05590), acsA (MUN88_19745).
  D-Fructose 1,6-bisphosphate => D-Fructose 6-phosphate. D-Fructose 1,6-bisphosphate + H2O <=> D-Fructose 6-phosphate + Orthophosphate (R00762, EC 3.1.3.11). Catalysed by fructose-1,6-bisphosphatase III: MUN88_07235.
  L-Serine => 5,10-Methylenetetrahydromethanopterin. L-Serine + 5,6,7,8-Tetrahydromethanopterin <=> 5,10-Methylenetetrahydromethanopterin + Glycine + H2O (R09099, EC 2.1.2.1). Catalysed by glycine hydroxymethyltransferase: MUN88_09405.
  2-Phospho-D-glycerate <=> 3-Phospho-D-glycerate (R01518, EC 5.4.2.11, 5.4.2.12). Catalysed by 2,3-bisphosphoglycerate-dependent phosphoglycerate mutase: MUN88_12130, MUN88_16465, MUN88_21540; 2,3-bisphosphoglycerate-independent phosphoglycerate mutase: gpmI (MUN88_19705).
  Coenzyme F420 => Coenzyme F420-3. ATP + Coenzyme F420 + L-Glutamate <=> ADP + Coenzyme F420-3 + Orthophosphate (R09401, EC 6.3.2.32). Catalysed by gamma-F420-2:alpha-L-glutamate ligase: MUN88_01790, MUN88_01795.

[Modules complete in this genome]
  Serine biosynthesis, glycerate-3P => serine (M00020)
  Formaldehyde assimilation, ribulose monophosphate pathway (M00345)
